Asparagine biosynthesis in Bremerella volcania Pan97

Genome GCF_007748115.1 (Planctomycetota); 1 of 2 orthologous groups present.

- AsnB, Asparagine synthetase B (glutamine-hydrolyzing) (COG0367; EC 6.3.5.4): Pan97_RS24790 (WP_144977532.1, 638 aa)
  L-aspartate + L-glutamine + ATP + H2O = L-asparagine + L-glutamate + AMP + diphosphate + H(+)
Not found in this genome: AsnA (COG2502)
